One subsystem of EMBL GEMs Sphingomonas phyllosphaerae FA2, a genome-scale metabolic model of Sphingomonas phyllosphaerae FA2: 6 reactions and 6 genes.
The model file names no subsystems; reactions are grouped by the subsystem or pathway that their identifiers have in BiGG, VMH, KEGG or MetaCyc, so a group may be only a fragment of its pathway.

1. Alanine racemase, EC 5.1.1.1
   L-Alanine ⇌ D-Alanine  (cytosol)
   Genes: WP_028967081.1

2. L-alanine transaminase, EC 2.6.1.2
   2-Oxoglutarate + L-Alanine ⇌ L-Glutamate + Pyruvate  (cytosol)
   Genes: WP_028967225.1

3. Aspartate transaminase, EC 2.6.1.1
   2-Oxoglutarate + L-Aspartate ⇌ L-Glutamate + Oxaloacetate  (cytosol)
   Genes: WP_028967319.1

4. L-asparaginase, EC 3.5.1.38
   L-Asparagine + H2O → L-Aspartate + Ammonium  (cytosol)
   Genes: WP_028965274.1

5. Asparagine synthase (glutamine-hydrolysing), EC 6.3.5.4
   L-Aspartate + ATP + L-Glutamine + H2O → AMP + L-Asparagine + L-Glutamate + H+ + Diphosphate  (cytosol)
   Genes: WP_028965645.1

6. L-aspartate oxidase, EC 1.4.3.2
   L-Aspartate + H2O + O2 → Hydrogen peroxide + Ammonium + Oxaloacetate  (cytosol)
   Genes: WP_028967350.1

Subsystem: Alanine and Aspartate Metabolism